One subsystem of EMBL GEMs Halobacillus kuroshimensis DSM 18393, a genome-scale metabolic model of Halobacillus kuroshimensis DSM 18393: 8 reactions and 3 genes.
The model file names no subsystems; reactions are grouped by the subsystem or pathway that their identifiers have in BiGG, VMH, KEGG or MetaCyc, so a group may be only a fragment of its pathway.

- FADH2 + O2 + 4-Hydroxyphenylacetate -> FAD + H2O + 3-4-Dihydroxyphenylacetate in the cytosol. 4 hydroxyphenylacetate 3 monooxygenase FADH2 (EC 1.14.14.9), encoded by WP_027956385.1.
- O2 + 3-4-Dihydroxyphenylacetate -> H+ + 2-Hydroxy-5-carboxymethylmuconate-Semialdehyde in the cytosol. 3 4 dihydroxyphenylacetate 2 3 dioxygenase (EC 1.13.11.15), no gene assigned.
- H2O + NAD+ + 2-Hydroxy-5-carboxymethylmuconate-Semialdehyde -> 2 H+ + NADH + 5-Carboxymethyl-2-hydroxymuconate in the cytosol. 4 carboxy 2 hydroxymuconate 6 semialdehyde dehydrogenase (EC 1.2.1.60), no gene assigned.
- 5-Carboxymethyl-2-hydroxymuconate -> 5-Carboxy-2-oxohept-3-enedioate in the cytosol. 5 carboxymethyl 2 hydroxymuconate delta isomerase (EC 5.3.3.10), encoded by WP_035532195.1.
- H+ + 5-Carboxy-2-oxohept-3-enedioate -> CO2 + 2-Hydroxyhepta-2-4-dienedioate in the cytosol. 5 carboxy 2 oxohept 3 enedioate decarboxylation, encoded by WP_027953952.1.
- H2O + 2-Hydroxyhepta-2-4-dienedioate -> 4-Hydroxy-2-ketopimelate in the cytosol. 2hh24dd hydratase, no gene assigned.
- 4-Hydroxy-2-ketopimelate -> Pyruvate + Succinic semialdehyde in the cytosol. 4h2kpi Lyase (EC 4.1.2.52), no gene assigned.
- H+ + NADH + O2 + 4-Hydroxyphenylacetate -> H2O + NAD+ + 3-4-Dihydroxyphenylacetate in the cytosol. 4 hydroxyphenylacetate 3 monooxygenase nadh (EC 1.14.14.9), encoded by WP_027956385.1.

Subsystem: 4 hydroxyphenylacetate catabolism